Glycogen biosynthesis in Fervidobacterium pennivorans DSM 9078

Class: Glycan biosynthesis. Proteins placed by automatic annotation (unreviewed entries).

Member: glucose-1-phosphate adenylyltransferase (EC 2.7.7.27). Genes: glgC (Ferpe_0065, H9U9N4)
  alpha-D-glucose 1-phosphate + ATP + H(+) = ADP-alpha-D-glucose + diphosphate [RHEA:12120]
Member: starch synthase (EC 2.4.1.21). Genes: glgA (Ferpe_0463, H9UAQ9)
  [(1->4)-alpha-D-glucosyl](n) + ADP-alpha-D-glucose = [(1->4)-alpha-D-glucosyl](n+1) + ADP + H(+) [RHEA:18189]
